# RNA biosynthesis > RNA polymerase I-dependent transcription > TFIf basal transcription factor heterodimer > small subunit

Organism: Triticum turgidum
Source: MapMan bin assignment (PLAZA 5.0)

Genes assigned to this bin (2):
- TRITD3Av1G084770
- TRITD3Bv1G087970

Identifier: 15.2.5.1
Parent bin: RNA biosynthesis > RNA polymerase I-dependent transcription > TFIf basal transcription factor heterodimer
